A KEGG organism pathway
Organism: Telopea speciosissima (New South Wales waratah) (Eukaryotes > Plants > Eudicots > Protea family)
Derived from the reference map by orthology, which does not show that the pathway is active here.

Reaction sequence 1:
1) L-Glutamate => 4-Aminobutanoate. L-Glutamate <=> 4-Aminobutanoate + CO2 (R00261, EC 4.1.1.15). Catalysed by glutamate decarboxylase: 122646376, 122646377, 122664237, 122664421.
2) 4-Aminobutanoate <=> Succinate semialdehyde. 4-Aminobutanoate + Pyruvate <=> Succinate semialdehyde + L-Alanine (R10178, EC 2.6.1.96). Catalysed by 4-aminobutyrate---pyruvate transaminase: 122640135.
3) Succinate semialdehyde => Succinate. Succinate semialdehyde + NAD+ + H2O <=> Succinate + NADH + H+ (R00713, EC 1.2.1.24). Catalysed by succinate-semialdehyde dehydrogenase, mitochondrial: 122639218, 122639271.

Reaction sequence 2 (genes listed for only part of it):
1) Acetyl-CoA <=> Acetoacetyl-CoA. 2 Acetyl-CoA <=> CoA + Acetoacetyl-CoA (R00238, EC 2.3.1.9). Catalysed by acetyl-CoA C-acetyltransferase: 122656083, 122659854.
2) Acetoacetyl-CoA + Acetyl-CoA => (S)-3-Hydroxy-3-methylglutaryl-CoA. (S)-3-Hydroxy-3-methylglutaryl-CoA + CoA <=> Acetyl-CoA + H2O + Acetoacetyl-CoA (R01978, EC 2.3.3.10). Catalysed by hydroxymethylglutaryl-CoA synthase: 122648777, 122664694.
3) (S)-3-Hydroxy-3-methylglutaryl-CoA => Acetoacetate + Acetyl-CoA. (S)-3-Hydroxy-3-methylglutaryl-CoA <=> Acetyl-CoA + Acetoacetate (R01360, EC 4.1.3.4). Catalysed by hydroxymethylglutaryl-CoA lyase: 122642799, 122669195.
4) Acetoacetate <=> (R)-3-Hydroxybutanoate. Reaction R01361. No gene is listed for this step.
5) From the product of step 3: Acetoacetate => Acetone. Reaction R01366. No gene is listed for this step.

Further reactions:
* Pyruvate => (S)-2-Acetolactate. (S)-2-Acetolactate + CO2 <=> 2 Pyruvate (R00226, EC 2.2.1.6). Catalysed by acetolactate synthase I/II/III large subunit: 122664342, 122667596, 122667597; acetolactate synthase I/III small subunit: 122656026.
* Butanoic acid => Butanoyl-CoA. ATP + Butanoic acid + CoA <=> AMP + Diphosphate + Butanoyl-CoA (R01176, EC 6.2.1.2). Catalysed by acetate/butyrate---CoA ligase: 122669143.
* Crotonoyl-CoA <=> (S)-3-Hydroxybutanoyl-CoA. (S)-3-Hydroxybutanoyl-CoA <=> Crotonoyl-CoA + H2O (R03026, EC 4.2.1.17). Catalysed by enoyl-CoA hydratase: 122672775.
* (S)-3-Hydroxybutanoyl-CoA <=> Acetoacetyl-CoA. (S)-3-Hydroxybutanoyl-CoA + NADP+ <=> Acetoacetyl-CoA + NADPH + H+ (R01976, EC 1.1.1.157). Catalysed by 3-hydroxybutyryl-CoA dehydrogenase: 122641006.
* 2-Oxoglutarate => 2-Hydroxyglutarate. 2-Hydroxyglutarate + FAD <=> 2-Oxoglutarate + FADH2 (R03534, EC 1.1.99.2). Catalysed by 2-hydroxyglutarate dehydrogenase: 122642969.
* 4-Hydroxybutanoic acid <=> Succinate semialdehyde. 4-Hydroxybutanoic acid + NADP+ <=> Succinate semialdehyde + H+ + NADPH (R09281, EC 1.1.1.-). Catalysed by glyoxylate/succinic semialdehyde reductase: 122656468, 122656565.

Compounds on the reference map, across all species:
Pyruvate; Acetyl-CoA; L-Glutamate; 2-Oxoglutarate; Succinate; Succinyl-CoA; Fumarate; Methanol; Butanoyl-CoA; Acetoacetate; Acetone; Succinate semialdehyde; Butanoic acid; Acetoacetyl-CoA; 4-Aminobutanoate; (S)-3-Hydroxy-3-methylglutaryl-CoA; (R)-Malate; Diacetyl; (R)-Acetoin; Crotonoyl-CoA; 4-Hydroxybutanoic acid; (R)-3-Hydroxybutanoate; (S)-3-Hydroxybutanoyl-CoA; Maleic acid; Butanal; (S)-Acetoin; Propan-2-ol; Vinylacetyl-CoA; Glutaconyl-1-CoA; Butanoylphosphate; 2-Hydroxyglutarate; (R,R)-Butane-2,3-diol; (S,S)-Butane-2,3-diol; 2-Hydroxyglutaryl-CoA; (R)-3-Hydroxybutanoyl-CoA; (R)-3-((R)-3-Hydroxybutanoyloxy)butanoate; (S)-2-Acetolactate; 1-Butanol; Poly-beta-hydroxybutyrate; 3-Butynoate; 3-Butyn-1-al; 3-Butyn-1-ol; 4-Hydroxybutyryl-CoA; Methyl acetate; meso-2,3-Butanediol; Propane; Butane

Name of this pathway: Butanoate metabolism - Telopea speciosissima (New South Wales waratah)
KEGG pathway tss00650
Class: Metabolism > Carbohydrate metabolism

Modules complete in this genome:
* GABA (gamma-Aminobutyrate) shunt (M00027)

Related pathways:
* Glycolysis / Gluconeogenesis; Citrate cycle (TCA cycle); Alanine, aspartate and glutamate metabolism; Arginine and proline metabolism; Pyruvate metabolism; Vitamin B6 metabolism
